Tricarboxylic acid cycle in Deinococcus peraridilitoris DSM 19664

Class: Carbohydrate metabolism. Proteins placed by automatic annotation (unreviewed entries).

Sub-pathway: isocitrate from oxaloacetate
Step 1 of 2: citrate synthase (unknown stereospecificity) (EC 2.3.3.16); citrate (Si)-synthase (EC 2.3.3.1). Genes: Deipe_3803 (L0A7S3)
  oxaloacetate + acetyl-CoA + H2O = citrate + CoA + H(+) [RHEA:16845]
Step 2 of 2: aconitate hydratase (EC 4.2.1.3); 2-methylisocitrate dehydratase (EC 4.2.1.99). Genes: Deipe_3364 (L0A5T4)
  citrate = D-threo-isocitrate [RHEA:10336]
  (2S,3R)-3-hydroxybutane-1,2,3-tricarboxylate = 2-methyl-cis-aconitate + H2O [RHEA:17941]

Sub-pathway: succinate from succinyl-CoA (ligase route)
Step 1 of 1: succinate--CoA ligase (ADP-forming) (EC 6.2.1.5); succinate--CoA ligase (GDP-forming) (EC 6.2.1.4). Genes: sucD (Deipe_3737, L0A5K7), sucC (Deipe_3736, L0A7M1)
  succinate + ATP + CoA = succinyl-CoA + ADP + phosphate [RHEA:17661]
  GTP + succinate + CoA = succinyl-CoA + GDP + phosphate [RHEA:22120]

Sub-pathway: fumarate from succinate (eukaryal route)
Step 1 of 1: succinate dehydrogenase (EC 1.3.5.1). Genes: Deipe_2855 (L0A345)
  a quinone + succinate = fumarate + a quinol [RHEA:40523]

Sub-pathway: (S)-malate from fumarate
Step 1 of 1: fumarate hydratase (EC 4.2.1.2). Genes: fumC (Deipe_2476, L0A222)
  (S)-malate = fumarate + H2O [RHEA:12460]

Not placed at a step:
Other members. Genes: Deipe_2368 (L0A1X4)
